Organism: Brassica rapa
Source: PlantRegMap
Method: promoter motif matches that lie in conserved elements or pass the FunTFBS conservation filter

Targets with a functional binding site (FunTFBS) (48):
LOC103868964, LOC103871727, LOC103859019, LOC103855772, LOC103858987, LOC103863816, LOC103860424, LOC103840915, LOC103845687, LOC103873574, LOC103827620, LOC103840632, LOC103857449, LOC103843105, LOC103853406, LOC103841889, LOC103862483, LOC103870351, LOC103840908, LOC103831166, LOC103838957, LOC103832795, LOC103874676, LOC103839619, LOC103864251,
LOC103872722, LOC103842354, LOC103842896, LOC103870944, LOC103861341, LOC103873825, LOC103851127, LOC103827839, LOC103865782, LOC103847147, LOC103862831, LOC103855024, LOC103873165, LOC103829934, LOC103828930, LOC103829161, LOC103840631, LOC103842553, LOC103861731, LOC103871328, LOC103830486, LOC103843347, LOC103841957

Targets with a motif in a conserved element (238):
LOC103853805, LOC103842465, TRNAD-GUC, LOC103871793, LOC103852711, LOC103837836, LOC103830950, LOC103834470, LOC103835317, LOC103846597, LOC103845930, LOC103828800, LOC103861964, LOC103850046, LOC103830440, LOC103857746, LOC103864885, LOC103869190, LOC103846883, LOC103831806, LOC103855958, LOC103828536, LOC103870894, LOC103860362, LOC103855876,
LOC103845413, LOC103857413, LOC103869097, LOC103851817, LOC103831648, LOC103858989, LOC103840712, LOC103855893, LOC103873492, LOC103858785, LOC103838526, LOC103870543, LOC103831579, LOC103866495, LOC103873294, LOC103836069, LOC103865824, LOC103844092, LOC103854076, LOC103832528, LOC103856518, LOC103865199, LOC103851612, LOC103861444, TRNAK-UUU,
LOC103843043, LOC103843689, LOC103856002, LOC103861447, TRNAS-UGA, LOC103848962, LOC103855602, LOC103857680, LOC103828084, LOC103855065, LOC103847420, LOC103836988, LOC103836996, LOC103869905, LOC103867198, LOC103853807, LOC103853319, LOC103836130, LOC103854917, LOC103862738, LOC103848911, LOC103852097, LOC103846886, LOC103833480, LOC103860190,
LOC103830254, LOC103854882, LOC103867646, LOC103869563, LOC103857914, LOC103829856, LOC103841964, LOC103867322, LOC103867700, LOC103842651, LOC103838034, LOC103865217, LOC103849739, LOC103847482, LOC103855225, LOC103859510, LOC103847133, LOC103860921, LOC103829020, LOC103855420, LOC103827905, LOC103845706, LOC103850994, LOC103875010, LOC103853285,
LOC103872512, LOC103838695, LOC103836537, LOC103864364, LOC103831030, LOC103846517, LOC103871762, LOC103874586, LOC103834218, LOC103874260, LOC103870363, LOC103865320, LOC103836192, LOC103872546, LOC103839480, LOC103840205, LOC103866226, LOC103869910, LOC103852548, LOC103834083, LOC103859985, LOC103842650, LOC103833443, LOC103862849, LOC103854348,
LOC103873295, LOC103858378, LOC103856055, LOC103864095, LOC103858833, LOC103851573, LOC103851014, LOC103854591, LOC103866319, LOC103864383, LOC103859390, LOC103869341, LOC103866408, LOC103870495, LOC103864096, LOC103857952, LOC103855025, LOC103837949, LOC103836803, LOC103838059, LOC103874415, LOC103864468, LOC103828244, LOC103845814, LOC103836501,
LOC103832499, TRNAV-AAC, LOC103858859, LOC103841056, LOC103829505, LOC103847074, LOC103843788, LOC103857525, LOC103834366, LOC103852529, LOC103862568, LOC103866973, LOC103853836, LOC103855005, LOC103842978, LOC103860680, LOC103846177, LOC103862233, LOC103844091, LOC103859627, LOC103856812, LOC103846516, LOC103867108, LOC103831333, LOC103839772,
LOC103874698, LOC103860795, LOC103855922, LOC103832144, LOC103829630, LOC103853100, LOC103828201, LOC103851765, LOC103857327, LOC103856554, LOC103849577, LOC103869819, LOC103830738, LOC103847328, LOC103864254, LOC103857982, LOC103870851, LOC103867678, LOC103834279, LOC103872371, LOC103838873, LOC103872061, LOC103843433, LOC103832224, LOC103854831,
LOC103872823, LOC103842584, LOC103857802, LOC103862170, LOC103843146, LOC103833604, LOC103865993, LOC103869098, LOC103865571, LOC103832500, TRNAS-AGA, LOC103850070, LOC103827903, LOC103866943, LOC103865500, LOC103841221, LOC103840017, LOC103875455, LOC103847460, LOC103837408, LOC103866391, LOC103852829, LOC103827742, LOC103842583, LOC103829678,
LOC103864256, LOC103853824, LOC103857747, LOC103846406, LOC103840105, LOC103861229, LOC103860643, LOC103835035, LOC103852852, LOC103845412, LOC103828005, LOC103856663, LOC103862325

Regulon: LOC103866153 targets
